Organism: Acidipropionibacterium virtanenii. Proteins placed by automatic annotation (unreviewed entries).

Sub-pathway: phenylpyruvate from prephenate
Step 1 of 1: prephenate dehydratase (EC 4.2.1.51). Genes: pheA (JS278_00395, A0A344UQP4)
  prephenate + H(+) = 3-phenylpyruvate + CO2 + H2O [RHEA:21648]

Pathway: L-phenylalanine biosynthesis (amino-acid biosynthesis) in Acidipropionibacterium virtanenii.
